Secondary metabolism > terpenoids > carotenoid biosynthesis > carotenes > phytoene synthase (PSY)
Ananas comosus, MapMan bin assignment (PLAZA 5.0)

Identifier: 9.1.6.1.1
Parent bin: Secondary metabolism > terpenoids > carotenoid biosynthesis > carotenes

Genes assigned to this bin (3):
- LOC109713463 (phytoene synthase 2, chloroplastic-like)
- Aco009217
- Aco013002
